Organism: Enemella evansiae. Proteins placed by automatic annotation (unreviewed entries).

Other members. Genes: CGZ94_05655 (A0A255GJM1)

Pathway: phytoene biosynthesis (carotenoid biosynthesis) in Enemella evansiae.
